RNA processing > pre-mRNA splicing > spliceosome-associated non-snRNP MOS4-associated complex (MAC) > core components > component PRL1/MAC2
Solanum tuberosum, MapMan bin assignment (PLAZA 5.0)

Identifier: 16.2.5.1.3
Parent bin: RNA processing > pre-mRNA splicing > spliceosome-associated non-snRNP MOS4-associated complex (MAC) > core components

Genes assigned to this bin (1):
- LOC102583474 (protein pleiotropic regulatory locus 1-like)
